Tricarboxylic acid cycle in Chryseobacterium taeanense

Class: Carbohydrate metabolism. Proteins placed by automatic annotation (unreviewed entries).

Sub-pathway: (S)-malate from fumarate
Step 1 of 1: fumarate hydratase (EC 4.2.1.2). Genes: fumC (SAMN05421846_106161, A0A1G8JQK0)
  (S)-malate = fumarate + H2O [RHEA:12460]

Sub-pathway: oxaloacetate from (S)-malate (quinone route)
Step 1 of 1: malate dehydrogenase (quinone) (EC 1.1.5.4). Genes: mqo (SAMN05421846_104170, A0A1G8I1L3)
  (S)-malate + a quinone = a quinol + oxaloacetate [RHEA:46012]

Sub-pathway: isocitrate from oxaloacetate
Step 1 of 2: citrate synthase (unknown stereospecificity) (EC 2.3.3.16); citrate (Si)-synthase (EC 2.3.3.1). Genes: SAMN05421846_103157 (A0A1G8GXV9)
  oxaloacetate + acetyl-CoA + H2O = citrate + CoA + H(+) [RHEA:16845]
Step 2 of 2: aconitate hydratase (EC 4.2.1.3). Genes: SAMN05421846_106178 (A0A1G8JRH0)
  citrate = D-threo-isocitrate [RHEA:10336]

Sub-pathway: succinate from succinyl-CoA (ligase route)
Step 1 of 1: succinate--CoA ligase (ADP-forming) (EC 6.2.1.5); succinate--CoA ligase (GDP-forming) (EC 6.2.1.4). Genes: sucC (SAMN05421846_101258, A0A1G8DQ20), sucD (SAMN05421846_101540, A0A1G8EEJ7)
  succinate + ATP + CoA = succinyl-CoA + ADP + phosphate [RHEA:17661]
  GTP + succinate + CoA = succinyl-CoA + GDP + phosphate [RHEA:22120]
